EMBL GEMs Isosphaera pallida ATCC 43644, a genome-scale metabolic model of Isosphaera pallida ATCC 43644: subsystems with one or two reactions
The model file names no subsystems; reactions are grouped by the subsystem or pathway that their identifiers have in BiGG, VMH, KEGG or MetaCyc, so a group may be only a fragment of its pathway.

Benzoate degradation
- CoA + 3-Oxoadipyl-CoA -> Acetyl-CoA + Succinyl-CoA in the cytosol. 3-oxoadipyl-CoA thiolase (EC 2.3.1.174), encoded by WP_013565603.1.

Lipids
- Acetyl-CoA + Decanoyl CoA <-> 3-Oxododecanoyl-CoA + CoA in the cytosol. Acetyl CoA C acyltransferase  decanoyl CoA (EC 2.3.1.16), no gene assigned.
- NAD+ + Decanoyl CoA <-> Trans-Dec-2-enoyl-CoA + H+ + NADH in the cytosol. Acyl CoA dehydrogenase  decanoyl CoA (EC 1.1.1, 1.3.99.3), encoded by WP_013564322.1.

Thiamine metabolism
- 5-amino-1-(5-phospho-D-ribosyl)imidazole + 2 H+ -> 4-Amino-5-hydroxymethyl-2-methylpyrimidine + Glycolaldehyde + Phosphate in the cytosol. 4 amino 5 hydroxymethyl 2 methylpyrimidine synthetase, encoded by WP_044253559.1.

Coenzymes and prosthetic groups
- 5-amino-1-(5-phospho-D-ribosyl)imidazole + H2O -> 4-Amino-5-hydroxymethyl-2-methylpyrimidine + Glycolaldehyde + 0.5 O2 + Phosphate in the cytosol. 4 amino 5 hydroxymethyl 2 methylpyrimidine synthetase, encoded by WP_044253559.1.

Purine metabolism (De novo)
- 5-amino-1-(5-phospho-D-ribosyl)imidazole + ATP + CO2 + H2O -> 5-amino-1-(5-phospho-D-ribosyl)imidazole-4-carboxylate + ADP + 2 H+ + Phosphate in the cytosol. Phosphoribosylaminoimidazole carboxylase  ATP dependent, encoded by WP_013566000.1 and WP_013566001.1.

IMP Biosynthesis
- 5-amino-1-(5-phospho-D-ribosyl)imidazole + CO2 <-> 5-amino-1-(5-phospho-D-ribosyl)imidazole-4-carboxylate + H+ in the cytosol. Phosphoribosylaminoimidazole carboxylase (EC 4.1.1.21), encoded by WP_013566000.1 and WP_013566001.1.

Stickland Reaction
- 2-Oxoglutarate + D-Alanine <-> D-Glutamate + Pyruvate in the cytosol. D-alanine transaminase (EC 2.6.1.21), encoded by WP_013563342.1.

Glycerolipid metabolism
- D-Glyceraldehyde + H+ + NADPH -> Glycerol + NADP+ in the cytosol. Alcohol dehydrogenase  glycerol  NADP (EC 1.1.1.72), encoded by WP_013564354.1.
- D-Glyceraldehyde + H2O + NAD+ -> (R)-Glycerate + 2 H+ + NADH in the cytosol. D-Glyceraldehyde dehydrogenase (EC 1.2.1.3), encoded by WP_013563307.1.

Sulfur metabolism
- Adenosine 5'-phosphosulfate + Reduced thioredoxin -> AMP + 2 H+ + Sulfite + Oxidized thioredoxin in the cytosol. Adenosine 5'-phosphosulfate reductase; (EC 1.8.4.10), encoded by WP_013563717.1.
- 3 H2O + 3 NADP+ + Methanethiol <-> 4 H+ + Methanesulfonate + 3 NADPH in the cytosol. Metanesulfonate reductase  NADPH2 (EC 1.8.2.2), no gene assigned.

Glycine, serine and threonine metabolism
- Betaine aldehyde + H2O + NAD+ -> Glycine betaine + 2 H+ + NADH in the cytosol. Betaine-aldehyde dehydrogenase (EC 1.2.1.8), encoded by WP_013563558.1.
- Glycine + H+ + Lipoylprotein -> CO2 + S Aminomethyldihydrolipoylprotein in the cytosol. Glycine-cleavage complex (EC 1.4.4.2), no gene assigned.

Alternate Carbon and Nitrogen source, Amines and Polyamines Metabolism
- Betaine aldehyde + H2O + NADP+ -> Glycine betaine + 2 H+ + NADPH in the cytosol. Betaine-aldehyde dehydrogenase (EC 1.2.1.8), encoded by WP_013563558.1.

Aromatic Compound degradation
- H2O + NAD+ + Benzaldehyde -> 2 H+ + NADH + Benzoate in the cytosol. Benzaldehyde dehydrogenase (EC 1.2.1.29), encoded by WP_013563558.1.

Other Amino Acid Metabolism
- Choline + NAD+ -> Betaine aldehyde + H+ + NADH in the cytosol. Choline dehydrogenase (EC 1.1.1.1), no gene assigned.

Other function
- Choline + FAD -> Betaine aldehyde + FADH2 in the cytosol. Choline dehydrogenase  FAD dependent (EC 1.1.99.1), no gene assigned.

Polyprenyl Metabolism
- Farnesyl diphosphate + 7 Isopentenyl diphosphate -> 7 Diphosphate + All trans Decaprenyl diphosphate in the cytosol. Decaprenyl synthase (EC 2.5.1.91), encoded by WP_013563847.1.
- Isopentenyl diphosphate + All trans Decaprenyl diphosphate -> Diphosphate + Undecaprenyl diphosphate in the cytosol. Undecaprenyl-diphosphate synthase, encoded by WP_013563847.1.

Cellulose Metabolism
- 124 H2O + Celluose (n=500 repeating units, beta-1,4 glc) -> 125 Cellulose (n=4 repeating units) in the extracellular space. Endoglucanase (beta-1,4 glc) (extracellular), encoded by WP_013564085.1.

Fatty acid synthesis
- 3 H+ + Malonyl-[acyl-carrier protein] + 2 NADPH + Octadecanoyl-ACP (n-C18:0ACP) -> Acyl carrier protein + CO2 + H2O + 2 NADP+ + Eicosanoyl-ACP (n-C20:0) in the cytosol. Fatty acid biosynthesis (n-C20:0), no gene assigned.

Wood Ljungadhl Pathway
- CO2 + H+ + Ferredoxin (reduced form 4:2) -> Formate + Ferredoxin (oxidized form 4:2) in the cytosol. Formate Dehydrogenase(Ferredoxin dependent), encoded by WP_013565039.1.

Phosphate and sulfur
- O2 + Flavin mononucleotide reduced + Hexanesulfonate -> FMN + H+ + H2O + Sulfite + Hexanal in the cytosol. FMN dependent monooxygenase  hexanesulfonate, no gene assigned.
- O2 + Taurine + Flavin mononucleotide reduced -> FMN + H+ + H2O + Sulfite + Aminoacetaldehyde in the cytosol. FMN dependent monooxygenase  taurine, no gene assigned.

Iron uptake and metabolism
- 2 Flavodoxin semi oxidized + NADPH -> 2 Flavodoxin reduced + H+ + NADP+ in the cytosol. Flavodoxin reductase (NADPH), no gene assigned.

Membrane bioenergetics
- FMN + H+ + NADPH -> NADP+ + Flavin mononucleotide reduced in the cytosol. FMN reductase  NADPH dependent, no gene assigned.

Putative Transporters
- D-Galactarate [extracellular space] + H+ [extracellular space] <-> D-Galactarate [cytosol] + H+ [cytosol]. D-galactarte transport via proton symport, reversible, no gene assigned.

Galactose metabolism
- Alpha-D-Galactose 1-phosphate + H+ + UTP <-> Diphosphate + UDPgalactose in the cytosol. Galactose 1 phosphate uridylyltransferase (EC 2.7.7.64), encoded by WP_013564424.1.

One carbon pool by folate
- 5,6,7,8-Tetrahydrofolate + S Aminomethyldihydrolipoylprotein -> 5,10-Methylenetetrahydrofolate + Ammonium + Dihydrolipolprotein in the cytosol. Glycine cleavage complex (EC 2.1.2.10), encoded by WP_013565542.1 or (WP_013565542.1 and WP_013565543.1).

Glyoxylate and dicarboxylate metabolism
- Glycolate + O2 -> Glyoxylate + Hydrogen peroxide in the cytosol. Glycolate oxidase (EC 1.1.3.15), encoded by WP_013563679.1 and WP_013564736.1 and WP_044253473.1.
- Glyoxylate + H2O + NAD+ -> 2 H+ + NADH + Oxalate in the cytosol. Glyoxylate oxidase, encoded by WP_013563307.1.

Glyoxylate Metabolism
- ATP + (R)-Glycerate -> 3-Phospho-D-glycerate + ADP + H+ in the cytosol. Glycerate kinase (EC 2.7.1.31), encoded by WP_013564314.1.
- Glyoxylate + H+ + NADH -> Glycolate + NAD+ in the cytosol. Glycolate dehydrogenase (NAD) (EC 1.1.1.79), encoded by WP_013563562.1.

Calvin cycle/Pentose phosphate pathway
- (R)-S-Lactoylglutathione <-> Reduced glutathione + Methylglyoxal in the cytosol. Glyoxalase I; Ni-dependent (EC 4.4.1.5), no gene assigned.

Glutathione metabolism
- 2 Reduced glutathione + Hydrogen peroxide -> Oxidized glutathione + 2 H2O in the cytosol. Glutathione peridoxase (EC 1.11.1.9), encoded by WP_013565038.1 or WP_013565755.1.

Butanoate metabolism
- CO2 + H2O <-> H+ + Bicarbonate in the cytosol. HCO3 equilibration reaction (EC 4.2.1.1), encoded by WP_013563247.1 (can also be spontaneous).

Tyrosine metabolism
- 2-Hydroxyhepta-2-4-dienedioate <-> 2-Oxohept-3-ene-1,7-dioate in the cytosol. 2-hydroxyhepta-2,4-diene-1,7-dioate isomerase, encoded by WP_013563539.1 or WP_044252878.1.
- H2O + 2-Oxohept-3-ene-1,7-dioate -> 2,4-Dihydroxyhept-2-enedioate in the cytosol. 2-oxo-hept-3-ene-1,7-dioate hydratase (EC 4.2.1.-), encoded by WP_013565358.1.

Citrate cycle (TCA cycle)
- Isocitrate + NAD+ <-> 2-Oxoglutarate + CO2 + NADH in the cytosol. Isocitrate dehydrogenase (NAD) (EC 1.1.1.41), encoded by WP_013564154.1.

Respiratory chain
- D-Lactate + Menaquinone 6 -> Pyruvate + Menaquinol 6 in the cytosol. LDH D1, encoded by WP_013565957.1.

1 2 Propanediol Catabolism
- CoA + NAD+ + Propanal <-> H+ + NADH + Propanoyl-CoA in the cytosol. Methylmalonate-semialdehyde dehydrogenase (propanol) (EC 1.2.1.87), encoded by WP_013564502.1.

Starch and sucrose metabolism
- Maltose + Phosphate -> D-Glucose + Beta D Glucose 1 phosphate in the cytosol. Maltose phosphorylase (EC 2.4.1.8), no gene assigned.

Nicotinate and nicotinamide metabolism
- H+ + Nicotinate + 5-Phospho-alpha-D-ribose 1-diphosphate -> Nicotinate D-ribonucleotide + Diphosphate in the cytosol. NAPRTase (EC 2.4.2.11), encoded by WP_013564286.1.

Purine metabolism
- ATP + IDP -> ADP + ITP in the cytosol. Nucleoside diphosphate kinase  ATPIDP (EC 2.7.4.6), encoded by WP_013564513.1.

Other
- H+ + Ammonia <-> Ammonium in the cytosol. Ammomnium proton dissociation, spontaneous (no gene).

Biomass and maintenance functions
- ATP + H2O -> ADP + H+ + Phosphate in the cytosol. Nucleoside-triphosphatase (ATP) (EC 3.6.4.9), encoded by WP_013563425.1 or WP_013563589.1 or WP_013564399.1.
- ATP + H2O -> ADP + H+ + Phosphate in the cytosol. ATP maintenance requirement (EC 3.6.1.15, 3.6.1.3, 3.6.1.5), spontaneous (no gene).

Photorespiration/Glyoxylate Degredation
- H+ + Oxalate -> CO2 + Formate in the cytosol. Oxalate decarboxylase (EC 4.1.1.2), no gene assigned.

Gluconeogenesis
- H+ + Pyruvate + Lipoamide -> CO2 + S-Acetyldihydrolipoamide in the cytosol. Pyruvate dehydrogenase (lipoamide) (EC 1.2.4.1), encoded by WP_013565648.1.
- CoA + S-Acetyldihydrolipoamide <-> Acetyl-CoA + Dihydrolipoamide in the cytosol. Pyruvate dehydrogenase (dihydrolipoamide) reversible (EC 2.3.1.12), no gene assigned.

Propanoate metabolism
- ATP + Bicarbonate + Propanoyl-CoA -> ADP + H+ + (S)-Methylmalonyl-CoA + Phosphate in the cytosol. Propionyl-CoA carboxylase (EC 6.4.1.3), encoded by WP_013564458.1 and WP_013564460.1.

Respiration
- ATP + Diphosphate -> ADP + Inorganic triphosphate in the cytosol. Polyphosphate kinase, encoded by WP_013566329.1.

Vitamin B6 metabolism
- O2 + Pyridoxine -> Hydrogen peroxide + Pyridoxal in the cytosol. Pyridoxine oxidase (EC 1.4.3.5), encoded by WP_013563180.1 or WP_044251765.1.

Pyridoxine Metabolism
- 2 Hydrogen peroxide + Pyridoxamine -> 2 H2O + Ammonium + 0.5 O2 + Pyridoxal in the cytosol. Pyridoxal oxidase (EC 1.4.3.5), encoded by WP_013563180.1.

Pyrimidine metabolism
- H+ + IDP + Phosphoenolpyruvate -> ITP + Pyruvate in the cytosol. Pyruvate kinase(5) (EC 2.7.1.40), encoded by WP_013566575.1.
- Cytosine + Alpha-D-Ribose 1-phosphate -> Cytidine + Phosphate in the cytosol. Pyrimidine-nucleoside phosphorylase (cytosine) (EC 2.4.2.2), encoded by WP_013565852.1.

Nucleotides
- ATP + H+ + Sulfate -> Adenosine 5'-phosphosulfate + Diphosphate in the cytosol. Sulfate adenylyltransferase (EC 2.7.7.4), encoded by WP_013563715.1.

Secondary transporters
- H+ [extracellular space] + D-Sorbitol [extracellular space] -> H+ [cytosol] + D-Sorbitol [cytosol]. D sorbitol transport in via proton symport, no gene assigned.

Cofactor Metabolism
- Isochorismate + Succinic semialdehyde -> 2-Succinyl-6-hydroxy-2,4-cyclohexadiene-1-carboxylate + Pyruvate in the cytosol. SHCHCS, no gene assigned.

Alanine, aspartate and glutamate metabolism
- Pyruvate + L-Serine <-> L-Alanine + Hydroxypyruvate in the cytosol. Serine-pyruvate aminotransferase (EC 2.6.1.51), encoded by WP_013563095.1.

Oxidoreduction of electron transfer metabolites
- H+ + NADPH + Succinyl-CoA <-> CoA + NADP+ + Succinic semialdehyde in the cytosol. Succinyl-coA reductase (NADPH) (EC 1.2.1.76), encoded by WP_013565738.1.

Sulfur Cysteine and methionine metabolism
- 8 H+ + Sulfite + 6 Reduced ferredoxin -> 3 H2O + Hydrogen sulfide + 6 Oxidized ferredoxin in the cytosol. Ferredoxin-sulfite reductase (EC 1.8.7.1), encoded by WP_013563933.1.

Lipopolysaccharide biosynthesis
- DTDP-L-rhamnose + NADP+ <-> DTDP-4-dehydro-6-deoxy-L-mannose + H+ + NADPH in the cytosol. DTDP-4-dehydrorhamnose reductase (EC 1.1.1.133), encoded by WP_013565868.1.

Cofactor and Prosthetic Group Metabolism
- Hydrogen peroxide + Reduced thioredoxin -> 2 H2O + Oxidized thioredoxin in the cytosol. Hydrogen peroxide reductase (thioredoxin) (EC 1.11.1.16), encoded by (WP_013562919.1 and WP_013563343.1) or (WP_013562919.1 and WP_013565114.1).

Nucleotide interconversion
- DUMP + Reduced FMN + 5,10-Methylenetetrahydrofolate -> DTMP + FMN + 5,6,7,8-Tetrahydrofolate in the cytosol. TMDSf (EC 2.1.1.45), no gene assigned.

Tryptophan metabolism
- 2-Oxoglutarate + L-Tryptophan <-> L-Glutamate + Indolepyruvate in the cytosol. Tryptophan transaminase (EC 2.6.1.27), encoded by WP_013563229.1 or WP_013563910.1.

Aminosugar metabolism
- H2O + UDP-N-acetyl-D-glucosamine -> N-Acetyl-D-mannosamine + H+ + UDP in the cytosol. UDP-N-acetyl-D-glucosamine 2-epimerase (Hydrolysis) (EC 5.1.3.7), encoded by WP_013565977.1.

Nucleotides and nucleic acids
- 2 H2O + O2 + Urate -> Allantoin + CO2 + Hydrogen peroxide in the cytosol. Uricase (EC 1.7.3.3), no gene assigned.